N-acetylneuraminate degradation in Streptomyces wuyuanensis

Class: Amino-sugar metabolism. Proteins placed by automatic annotation (unreviewed entries).

Sub-pathway: D-fructose 6-phosphate from N-acetylneuraminate
Step 5 of 5: glucosamine-6-phosphate deaminase (EC 3.5.99.6). Genes: nagB (SAMN05444921_102388, A0A1G9PAC6)
  alpha-D-glucosamine 6-phosphate + H2O = beta-D-fructose 6-phosphate + NH4(+) [RHEA:12172]
